# Prostate cancer - Phyllostomus hastatus (greater spear-nosed bat)
KEGG pathway phas05215
Organism: Phyllostomus hastatus (greater spear-nosed bat) (Eukaryotes > Animals > Mammals > Chiroptera)
Genes are placed on KEGG's reference pathway by orthology. The organism may not use every step.
Class: Human Diseases > Cancer: specific types

Prostate cancer constitutes a major health problem in Western countries. It is the most frequently diagnosed cancer among men and the second leading cause of male cancer deaths. The identification of key molecular alterations in prostate-cancer cells implicates carcinogen defenses (GSTP1), growth-factor-signaling pathways (NKX3.1, PTEN, and p27), and androgens (AR) as critical determinants of the phenotype of prostate-cancer cells. Glutathione S-transferases (GSTP1) are detoxifying enzymes. Cells of prostatic intraepithelial neoplasia, devoid of GSTP1, undergo genomic damage mediated by carcinogens. NKX3.1, PTEN, and p27 regulate the growth and survival of prostate cells in the normal prostate. Inadequate levels of PTEN and NKX3.1 lead to a reduction in p27 levels and to increased proliferation and decreased apoptosis. Androgen receptor (AR) is a transcription factor that is normally activated by its androgen ligand. During androgen withdrawal therapy, the AR signal transduction pathway also could be activated by amplification of the AR gene, by AR gene mutations, or by altered activity of AR coactivators. Through these mechanisms, tumor cells lead to the emergence of androgen-independent prostate cancer.

Interactions and regulation (reference wiring, genes placed by orthology)
* 123829384 [GSTP]/123829387 [GSTP] has lost its interaction with 2-Amino-1-methyl-6-phenylimidazo[4,5-b]pyridine.
* CDKN1B has lost its interaction with the complex of CDK2 + CCNE1/CCNE2.
* The complex of CDK2 + CCNE1/CCNE2 phosphorylates RB1.
* PTEN has lost its interaction with Phosphatidylinositol-3,4,5-trisphosphate.
* NKX3-1 has lost its interaction with AKT1/AKT2/AKT3.
* AKT1/AKT2/AKT3 activates MDM2, CHUK/IKBKB/IKBKG and MTOR by phosphorylation.
* AKT1/AKT2/AKT3 inhibits CASP9, BAD, FOXO1, CDKN1A, CDKN1B and GSK3B by phosphorylation.
* CHUK/IKBKB/IKBKG phosphorylates NFKBIA.
* MDM2 inhibits TP53.
* GSK3B inhibits ATF4 group (ATF4, CREB1, CREB5, CREB3L4, CREB3L1, CREB3L3, CREB3, CREB3L2) and CTNNB1 by phosphorylation.
* ATF4 group inhibits CREBBP/EP300.
* CREBBP/EP300 has lost its interaction with TP53.
* CTNNB1 inhibits CREBBP/EP300.
* CTNNB1 activates TCF7 group (TCF7, TCF7L1, TCF7L2, LEF1).
* TCF7 group induces expression of CCND1.
* E2F1/E2F2/E2F3 dissociates from RB1.
* EGF group (EGF, PDGFA, PDGFB, INS, PDGFD, PDGFC, IGF1, TGFA) activates EGFR group (EGFR, FGFR1, PDGFRA, ERBB2, INSRR, IGF1R, PDGFRB, FGFR2).
* EGFR group activates PIK3CA group (PIK3CA, PIK3CB, PIK3CD, PIK3R1, PIK3R2, 123832298 [PIK3R1_2_3]) and GRB2.
* PIK3CA group activates PDPK1 and AKT1/AKT2/AKT3 via Phosphatidylinositol-3,4,5-trisphosphate.
* PDPK1 activates AKT1/AKT2/AKT3 by phosphorylation.
* GRB2 activates SOS2/SOS1.
* SOS2/SOS1 activates HRAS/KRAS/NRAS.
* HRAS/KRAS/NRAS activates BRAF/RAF1/ARAF.
* BRAF/RAF1/ARAF activates MAP2K1/MAP2K2 by phosphorylation.
* MAP2K1/MAP2K2 activates MAPK1/MAPK3 by phosphorylation.
* MAPK1/MAPK3 acts indirectly on AR.
* NFKB1/RELA dissociates from NFKBIA.
* NFKB1/RELA induces expression of BCL2.
* Dihydrotestosterone activates the complex of AR + HSP90AA1/HSP90AB1/HSP90B1.
* The complex of AR + HSP90AA1/HSP90AB1/HSP90B1 activates AR.
* Testosterone activates the complex of AR + HSP90AA1/HSP90AB1/HSP90B1.
* Progesterone/Flutamide/Estradiol-17beta activates the complex of AR + HSP90AA1/HSP90AB1/HSP90B1.

Genes
* PIK3CA (123826750): phosphatidylinositol 4,5-bisphosphate 3-kinase catalytic subunit alpha isoform [K00922; EC 2.7.1.153]
* PIK3CB (123830565): phosphatidylinositol 4,5-bisphosphate 3-kinase catalytic subunit beta isoform isoform X1 [K00922; EC 2.7.1.153]
* PIK3CD (123831922): phosphatidylinositol 4,5-bisphosphate 3-kinase catalytic subunit delta isoform isoform X1 [K00922; EC 2.7.1.153]
* PTEN (123829008): phosphatidylinositol 3,4,5-trisphosphate 3-phosphatase and dual-specificity protein phosphatase PTEN [K01110; EC 3.1.3.16, 3.1.3.48, 3.1.3.67]
* PLAT (123807487): tissue-type plasminogen activator isoform X1 [K01343; EC 3.4.21.68]
* PLAU (123820826): urokinase-type plasminogen activator [K01348; EC 3.4.21.73]
* 123805510: stromelysin-1-like [K01394; EC 3.4.24.17]
* MMP9 (123815340): matrix metalloproteinase-9 [K01403; EC 3.4.24.35]
* CTNNB1 (123830473): catenin beta-1 [K02105]
* BAD (123829336): bcl2-associated agonist of cell death [K02158]
* BCL2 (123826047): apoptosis regulator Bcl-2 [K02161]
* CDK2 (123813020): cyclin-dependent kinase 2 isoform X1 [K02206; EC 2.7.11.22]
* NFKB1 (123806785): nuclear factor NF-kappa-B p105 subunit isoform X1 [K02580]
* TCF7 (123811661): transcription factor 7 isoform X1 [K02620]
* PIK3R1 (123824527): phosphatidylinositol 3-kinase regulatory subunit alpha isoform X1 [K02649]
* PIK3R2 (123828291): phosphatidylinositol 3-kinase regulatory subunit beta [K02649]
* 123832298: phosphatidylinositol 3-kinase regulatory subunit gamma isoform X1 [K02649]
* HRAS (123807317): GTPase HRas isoform X1 [K02833]
* GSK3B (123827255): glycogen synthase kinase-3 beta isoform X1 [K03083; EC 2.7.11.26]
* SOS2 (123807983): son of sevenless homolog 2 isoform X1 [K03099]
* SOS1 (123811120): son of sevenless homolog 1 isoform X1 [K03099]
* HSP90AA1 (123808632): heat shock protein HSP 90-alpha [K04079]
* HSP90AB1 (123821362): heat shock protein HSP 90-beta [K04079]
* EGF (123806865): pro-epidermal growth factor isoform X1 [K04357]
* PDGFA (123810721): platelet-derived growth factor subunit A isoform X1 [K04359]
* EGFR (123811124): epidermal growth factor receptor isoform X1 [K04361; EC 2.7.10.1]
* FGFR1 (123807471): fibroblast growth factor receptor 1 isoform X1 [K04362; EC 2.7.10.1]
* PDGFRA (123815579): platelet-derived growth factor receptor alpha isoform X1 [K04363; EC 2.7.10.1]
* GRB2 (123817350): growth factor receptor-bound protein 2 [K04364]
* BRAF (123829653): serine/threonine-protein kinase B-raf isoform X1 [K04365; EC 2.7.11.1]
* RAF1 (123814364): RAF proto-oncogene serine/threonine-protein kinase isoform X1 [K04366; EC 2.7.11.1]
* MAP2K1 (123808110): dual specificity mitogen-activated protein kinase kinase 1 isoform X1 [K04368; EC 2.7.12.2]
* MAP2K2 (123813640): dual specificity mitogen-activated protein kinase kinase 2 [K04369; EC 2.7.12.2]
* MAPK1 (123806569): mitogen-activated protein kinase 1 [K04371; EC 2.7.11.24]
* MAPK3 (123825523): mitogen-activated protein kinase 3 [K04371; EC 2.7.11.24]
* ATF4 (123816126): cyclic AMP-dependent transcription factor ATF-4 [K04374]
* IL1R2 (123811723): interleukin-1 receptor type 2 isoform X1 [K04387]
* CASP9 (123832288): caspase-9 isoform X1 [K04399; EC 3.4.22.62]
* TP53 (123809443): cellular tumor antigen p53 [K04451]
* AKT1 (123808608): RAC-alpha serine/threonine-protein kinase [K04456; EC 2.7.11.1]
* AKT2 (123823743): RAC-beta serine/threonine-protein kinase [K04456; EC 2.7.11.1]
* AKT3 (123832297): RAC-gamma serine/threonine-protein kinase [K04456; EC 2.7.11.1]
* CHUK (123828668): inhibitor of nuclear factor kappa-B kinase subunit alpha isoform X1 [K04467; EC 2.7.11.10]
* TCF7L1 (123811980): transcription factor 7-like 1 [K04490]
* TCF7L2 (123828741): transcription factor 7-like 2 isoform X1 [K04491]
* LEF1 (123806910): lymphoid enhancer-binding factor 1 isoform X1 [K04492]
* CREBBP (123807079): CREB-binding protein isoform X1 [K04498; EC 2.3.1.48]
* EP300 (123816025): histone acetyltransferase p300 isoform X1 [K04498; EC 2.3.1.48]
* CCND1 (123829562): G1/S-specific cyclin-D1 [K04503]
* INS (123807354): insulin isoform X1 [K04526]
* GRM1 (123821691): metabotropic glutamate receptor 1 isoform X1 [K04603]
* GRM5 (123805619): metabotropic glutamate receptor 5 isoform X1 [K04604]
* NFKBIA (123825207): NF-kappa-B inhibitor alpha [K04734]
* RELA (123829518): transcription factor p65 [K04735]
* ERBB2 (123816974): receptor tyrosine-protein kinase erbB-2 [K05083; EC 2.7.10.1]
* INSRR (123804734): insulin receptor-related protein isoform X1 [K05086; EC 2.7.10.1]
* IGF1R (123809769): insulin-like growth factor 1 receptor isoform X1 [K05087; EC 2.7.10.1]
* PDGFRB (123807517): platelet-derived growth factor receptor beta [K05089; EC 2.7.10.1]
* FGFR2 (123828714): fibroblast growth factor receptor 2 isoform X1 [K05093; EC 2.7.10.1]
* PDGFD (123805628): platelet-derived growth factor D isoform X1 [K05450]
* PDGFC (123814141): platelet-derived growth factor C [K05450]
* IGF1 (123810596): insulin-like growth factor I isoform X1 [K05459]
* CREB1 (123828120): cyclic AMP-responsive element-binding protein 1 isoform X1 [K05870]
* PDPK1 (123807097): 3-phosphoinositide-dependent protein kinase 1 [K06276; EC 2.7.11.1]
* RB1 (123818741): retinoblastoma-associated protein [K06618]
* E2F3 (123824076): transcription factor E2F3 isoform X1 [K06620]
* CDKN1B (123812935): cyclin-dependent kinase inhibitor 1B [K06624]
* CDKN1A (123822234): cyclin-dependent kinase inhibitor 1 [K06625]
* CCNE1 (123805874): G1/S-specific cyclin-E1 [K06626]
* CCNE2 (123833091): G1/S-specific cyclin-E2 isoform X1 [K06626]
* MDM2 (123813040): E3 ubiquitin-protein ligase Mdm2 isoform X1 [K06643; EC 2.3.2.27]
* FOXO1 (123818794): forkhead box protein O1 [K07201]
* MTOR (123831556): serine/threonine-protein kinase mTOR [K07203; EC 2.7.11.1]
* IKBKB (123807522): inhibitor of nuclear factor kappa-B kinase subunit beta isoform X1 [K07209; EC 2.7.11.10]
* IKBKG (123823081): NF-kappa-B essential modulator isoform X1 [K07210]
* KRAS (123812406): GTPase KRas isoform X1 [K07827]
* NRAS (123804414): GTPase NRas [K07828]
* AR (123824291): androgen receptor [K08557]
* TGFA (123811931): protransforming growth factor alpha isoform X1 [K08774]
* ARAF (123832643): serine/threonine-protein kinase A-Raf isoform X1 [K08845; EC 2.7.11.1]
* CREB5 (123811809): cyclic AMP-responsive element-binding protein 5 isoform X1 [K09047]
* CREB3L4 (123804840): cyclic AMP-responsive element-binding protein 3-like protein 4 [K09048]
* CREB3L1 (123810038): cyclic AMP-responsive element-binding protein 3-like protein 1 isoform X1 [K09048]
* CREB3L3 (123813639): cyclic AMP-responsive element-binding protein 3-like protein 3 isoform X1 [K09048]
* CREB3 (123819667): cyclic AMP-responsive element-binding protein 3 isoform X1 [K09048]
* CREB3L2 (123829665): cyclic AMP-responsive element-binding protein 3-like protein 2 isoform X1 [K09048]
* ZEB1 (123831103): zinc finger E-box-binding homeobox 1 [K09299]
* NKX3-1 (123828171): homeobox protein Nkx-3.1 [K09348]
* E2F2 (123832315): transcription factor E2F2 [K09389]
* ERG (123828115): transcriptional regulator ERG isoform X1 [K09435]
* HSP90B1 (123810694): endoplasmin [K09487]
* TMPRSS2 (123827961): transmembrane protease serine 2 [K09633; EC 3.4.21.122]
* SRD5A2 (123812041): 3-oxo-5-alpha-steroid 4-dehydrogenase 2 [K12344; EC 1.3.1.22]
* 123805426: folate receptor beta-like isoform X1 [K13649]
* FOLR1 (123805427): folate receptor alpha [K13649]
* FOLH1B (123805618): putative N-acetylated-alpha-linked acidic dipeptidase [K14592; EC 3.4.17.21]
* SLC19A1 (123828102): reduced folate transporter isoform X1 [K14609]
* SLC46A1 (123817540): proton-coupled folate transporter [K14613]
* ETV5 (123827246): ETS translocation variant 5 [K15593]
* SPINT1 (123808049): kunitz-type protease inhibitor 1 [K15619]
* PDGFB (123816209): platelet-derived growth factor subunit B [K17386]
* E2F1 (123815031): transcription factor E2F1 [K17454]
* 123829384: glutathione S-transferase P-like isoform X1 [K23790; EC 2.5.1.18]
* 123829387: glutathione S-transferase P [K23790; EC 2.5.1.18]
